One subsystem of AGORA2 Alcaligenes faecalis NBIB 017, a genome-scale metabolic model of Alcaligenes faecalis NBIB 017, version 2.01: 5 reactions and 9 genes.

1. Aminobutyraldehyde Dehydrogenase, EC 1.2.1.-, 1.2.1.19, 1.2.1.3
   4-Aminobutanal + H2O + NAD+ -> 4-Aminobutanoate + 2 H+ + NADH  (cytosol)
   Genes: Alcaligenes_faecalis_NBIB_017__.RAST.CDS.2206 or Alcaligenes_faecalis_NBIB_017__.RAST.CDS.127 or Alcaligenes_faecalis_NBIB_017__.RAST.CDS.675 or Alcaligenes_faecalis_NBIB_017__.RAST.CDS.1168 or Alcaligenes_faecalis_NBIB_017__.RAST.CDS.1451 or Alcaligenes_faecalis_NBIB_017__.RAST.CDS.1282

2. 4-Aminobutyraldehyde:nad[c]+ oxidoreductase, EC 1.2.1.3
   4-Aminobutanal + H2O + NADP+ <-> 4-Aminobutanoate + 2 H+ + NADPH  (cytosol)
   Genes: Alcaligenes_faecalis_NBIB_017__.RAST.CDS.1168 or Alcaligenes_faecalis_NBIB_017__.RAST.CDS.675 or Alcaligenes_faecalis_NBIB_017__.RAST.CDS.127 or Alcaligenes_faecalis_NBIB_017__.RAST.CDS.2206 or Alcaligenes_faecalis_NBIB_017__.RAST.CDS.1282 or Alcaligenes_faecalis_NBIB_017__.RAST.CDS.1451

3. Aspartate 1-Decarboxylase, EC 4.1.1.11, 4.1.1.15
   L-aspartate + H+ -> beta-alanine + CO2  (cytosol)
   Genes: Alcaligenes_faecalis_NBIB_017__.RAST.CDS.3070

4. B-alanine-pyruvate aminotransferase, EC 2.6.1.18
   beta-alanine + Pyruvate <-> L-alanine + 3-oxopropanoate  (cytosol)
   Genes: Alcaligenes_faecalis_NBIB_017__.RAST.CDS.2548 or Alcaligenes_faecalis_NBIB_017__.RAST.CDS.2253

5. Beta-Aminopropion Aldehyde:NAD+ Oxidoreductase
   beta-Aminopropion aldehyde + H2O + NAD+ -> beta-alanine + 2 H+ + NADH  (cytosol)
   Genes: Alcaligenes_faecalis_NBIB_017__.RAST.CDS.1451 or Alcaligenes_faecalis_NBIB_017__.RAST.CDS.1282 or Alcaligenes_faecalis_NBIB_017__.RAST.CDS.675 or Alcaligenes_faecalis_NBIB_017__.RAST.CDS.127 or Alcaligenes_faecalis_NBIB_017__.RAST.CDS.1168 or Alcaligenes_faecalis_NBIB_017__.RAST.CDS.2206

Subsystem: Beta-alanine metabolism